Pathway: Glutathione metabolism - Azospirillum oryzae
KEGG pathway aoz00480
Organism: Azospirillum oryzae (Prokaryotes > Bacteria > Alphaproteobacteria > Azospirillum)
Projected from a reference pathway through KEGG orthologs, so not all of it need apply to this organism.
Only part of this genome's gene assignments is listed here.
Class: Metabolism > Metabolism of other amino acids

Glutathione biosynthesis, glutamate => glutathione (module M00118, complete in this genome):
1) L-Glutamate => gamma-L-Glutamyl-L-cysteine. ATP + L-Glutamate + L-Cysteine <=> ADP + Orthophosphate + gamma-L-Glutamyl-L-cysteine (R00894, EC 6.3.2.2). Catalysed by glutamate---cysteine ligase: HUE56_19945; glutamate---cysteine ligase / carboxylate-amine ligase: HUE56_20720.
2) gamma-L-Glutamyl-L-cysteine => Glutathione. ATP + gamma-L-Glutamyl-L-cysteine + Glycine <=> ADP + Orthophosphate + Glutathione (R00497, EC 6.3.2.3). Catalysed by glutathione synthase: gshB (HUE56_10805).

Further reactions:
* 5-Oxoproline => L-Glutamate. ATP + 5-Oxoproline + 2 H2O <=> ADP + Orthophosphate + L-Glutamate (R00251, EC 3.5.2.9). Catalysed by 5-oxoprolinase (ATP-hydrolysing): HUE56_14325; 5-oxoprolinase (ATP-hydrolysing) subunit A: HUE56_01570, HUE56_25835.
* NADPH + Glutathione disulfide => NADP+ + Glutathione. 2 Glutathione + NADP+ <=> Glutathione disulfide + NADPH + H+ (R00115, EC 1.8.1.7). Catalysed by glutathione reductase (NADPH): gor (HUE56_27650).
* Glutathione => Glutathione disulfide. Hydrogen peroxide + 2 Glutathione <=> Glutathione disulfide + 2 H2O (R00274, EC 1.11.1.9). Catalysed by glutathione peroxidase: HUE56_10865.
* Glutathione => Cys-Gly + L-Glutamate. Glutathione + H2O <=> Cys-Gly + L-Glutamate (R00494, EC 3.4.19.13). Catalysed by gamma-glutamyltranspeptidase / glutathione hydrolase: ggt (HUE56_06985), HUE56_07490, HUE56_12765.
* Cys-Gly => Glycine + L-Cysteine. Cys-Gly + H2O <=> L-Cysteine + Glycine (R00899, EC 3.4.11.1, 3.4.11.2). Catalysed by leucyl aminopeptidase: HUE56_09930, HUE56_14665; aminopeptidase N: pepN (HUE56_27855).
* Glutathione + L-Amino acid => (5-L-Glutamyl)-L-amino acid + Cys-Gly. Glutathione + L-Amino acid <=> Cys-Gly + (5-L-Glutamyl)-L-amino acid (R01262, EC 2.3.2.2). Catalysed by gamma-glutamyltranspeptidase / glutathione hydrolase: ggt, HUE56_07490, HUE56_12765.
* RX + Glutathione => R-S-Glutathione. RX + Glutathione <=> Halide + R-S-Glutathione (R03522, EC 2.5.1.18). Catalysed by glutathione S-transferase: HUE56_04185, HUE56_09920, gstA (HUE56_12160), HUE56_21885, HUE56_26630, HUE56_26975.
* R-S-Glutathione => R-S-Cysteinylglycine + L-Glutamate. R-S-Glutathione + H2O <=> R-S-Cysteinylglycine + L-Glutamate (R03916, EC 2.3.2.2). Catalysed by gamma-glutamyltranspeptidase / glutathione hydrolase: ggt, HUE56_07490, HUE56_12765.
* R-S-Cysteinylglycine => S-Substituted L-cysteine + Glycine. R-S-Cysteinylglycine + H2O <=> S-Substituted L-cysteine + Glycine (R04951, EC 3.4.11.1, 3.4.11.2). Catalysed by leucyl aminopeptidase: HUE56_09930, HUE56_14665; aminopeptidase N: pepN.
* Glutathione <=> Cys-Gly + 5-Oxoproline (R11861, EC 4.3.2.7). Catalysed by glutathione-specific gamma-glutamylcyclotransferase: HUE56_14690.
* Glutathione => Glutathione disulfide. 2 Glutathione + ROOH <=> Glutathione disulfide + H2O + ROH (R12578, EC 1.11.1.27). Catalysed by glutaredoxin/glutathione-dependent peroxiredoxin: HUE56_16840.
* NADP+ => NADPH. Isocitrate + NADP+ <=> 2-Oxoglutarate + CO2 + NADPH + H+ (R00267, EC 1.1.1.42). Catalysed by isocitrate dehydrogenase: HUE56_18540, HUE56_18575.
* NADP+ => NADPH. beta-D-Glucose 6-phosphate + NADP+ <=> D-Glucono-1,5-lactone 6-phosphate + NADPH + H+ (R02736, EC 1.1.1.363, 1.1.1.49). Catalysed by glucose-6-phosphate 1-dehydrogenase: zwf (HUE56_02555).
* L-Ornithine => Putrescine. L-Ornithine <=> Putrescine + CO2 (R00670, EC 4.1.1.17). Catalysed by ornithine decarboxylase: HUE56_17325, HUE56_20675.

Modules complete in this genome:
* Glutathione biosynthesis, glutamate => glutathione (M00118)
